Tetrahydrofolate interconversion in Spirosoma montaniterrae

Class: One-carbon metabolism. Proteins placed by automatic annotation (unreviewed entries).

Member: glycine hydroxymethyltransferase (EC 2.1.2.1). Genes: glyA (AWR27_18595, A0A1P9X0L5)
  (6R)-5,10-methylene-5,6,7,8-tetrahydrofolate + glycine + H2O = (6S)-5,6,7,8-tetrahydrofolate + L-serine [RHEA:15481]
Member: methylenetetrahydrofolate reductase (NADH) (EC 1.5.1.54); methylenetetrahydrofolate reductase [NAD(P)H] (EC 1.5.1.20). Genes: AWR27_08350 (A0A1P9WVH9)
  (6S)-5-methyl-5,6,7,8-tetrahydrofolate + NAD(+) = (6R)-5,10-methylene-5,6,7,8-tetrahydrofolate + NADH + H(+) [RHEA:19821]
Member: methenyltetrahydrofolate cyclohydrolase (EC 3.5.4.9); methylenetetrahydrofolate dehydrogenase (NADP(+)) (EC 1.5.1.5). Genes: folD (AWR27_06475, A0A1P9WUE3)
  (6R)-5,10-methenyltetrahydrofolate + H2O = (6R)-10-formyltetrahydrofolate + H(+) [RHEA:23700]
  (6R)-5,10-methylene-5,6,7,8-tetrahydrofolate + NADP(+) = (6R)-5,10-methenyltetrahydrofolate + NADPH [RHEA:22812]
